EMBL GEMs Pedobacter heparinus DSM 2366: Lysine biosynthesis
Organism: Pedobacter heparinus DSM 2366
4 reactions and 3 genes.
The model file names no subsystems; reactions are grouped by the subsystem or pathway that their identifiers have in BiGG, VMH, KEGG or MetaCyc, so a group may be only a fragment of its pathway.

1. Dihydrodipicolinate reductase (NADH) reversible (DHDPRx_r), EC 1.3.1.26
   2,3-Dihydrodipicolinate + H+ + NADH <=> NAD+ + 2,3,4,5-Tetrahydrodipicolinate  (cytosol)
   Genes: WP_015809329.1

2. L-2,3,4,5-tetrahydrodipicolinate N2-acetyltransferase (THPAT), EC 2.3.1.89
   Acetyl-CoA + H2O + 2,3,4,5-Tetrahydrodipicolinate => CoA + N-Acetyl-L-2-amino-6-oxopimelate  (cytosol)
   Genes: WP_036674422.1

3. E N-acetyl-L,L-diaminopimelate aminotransferase (ADAPAT), EC 2.6.1.-
   L-Glutamate + N-Acetyl-L-2-amino-6-oxopimelate <=> 2-Oxoglutarate + N6-Acetyl-LL-2,6-diaminoheptanedioate  (cytosol)
   Genes: WP_012781035.1

4. N-acetyl-L,L-diaminopimelate deacetylase (DAPDA), EC 3.5.1.47
   H2O + N6-Acetyl-LL-2,6-diaminoheptanedioate <=> LL-2,6-Diaminoheptanedioate + Acetate  (cytosol)

Genes: WP_012781035.1, WP_015809329.1, WP_036674422.1